Organism: Prauserella rugosa. Proteins placed by automatic annotation (unreviewed entries).

Sub-pathway: AMP from IMP
Step 1 of 2: adenylosuccinate synthase (EC 6.3.4.4). Genes: purA (JD82_03343, A0A660CIR5)
  IMP + L-aspartate + GTP = N(6)-(1,2-dicarboxyethyl)-AMP + GDP + phosphate + 2 H(+) [RHEA:15753]
Step 2 of 2: adenylosuccinate lyase (EC 4.3.2.2). Genes: JD82_03322 (A0A660CD00)
  (2S)-2-[5-amino-1-(5-phospho-beta-D-ribosyl)imidazole-4-carboxamido]succinate = 5-amino-1-(5-phospho-beta-D-ribosyl)imidazole-4-carboxamide + fumarate [RHEA:23920]
  N(6)-(1,2-dicarboxyethyl)-AMP = fumarate + AMP [RHEA:16853]

Pathway: AMP biosynthesis via de novo pathway (purine metabolism) in Prauserella rugosa.
